Nucleotide Salvage Pathway in Marinobacter salinus Hb8
Subsystem of EMBL GEMs Marinobacter salinus Hb8, a genome-scale metabolic model of Marinobacter salinus Hb8. It holds 82 reactions and 49 genes.
The model file names no subsystems; reactions are grouped by the subsystem or pathway that their identifiers have in BiGG, VMH, KEGG or MetaCyc, so a group may be only a fragment of its pathway.

1. Adenine deaminase, EC 3.5.4.2
   Adenine + H+ + H2O → Hypoxanthine + Ammonium  (cytosol)
   Genes: WP_070966223.1 or WP_070968820.1

2. Hypoxanthine dehydrogenase, EC 1.17.1.4
   H2O + Hypoxanthine + NAD+ → H+ + NADH + Xanthine  (cytosol)
   Genes: WP_070973576.1

3. Xanthine dehydrogenase, EC 1.17.1.4
   H2O + NAD+ + Xanthine → H+ + NADH + Urate  (cytosol)
   Genes: WP_070973576.1

4. Hypoxanthine phosphoribosyltransferase (Hypoxanthine), EC 2.4.2.8
   Hypoxanthine + 5-Phospho-alpha-D-ribose 1-diphosphate → IMP + Diphosphate  (cytosol)
   Genes: WP_070972760.1

5. 5'-nucleotidase (IMP), EC 3.1.3.5
   H2O + IMP → Inosine + Phosphate  (cytosol)
   Genes: WP_070967309.1 or WP_070968308.1

6. Insosine kinase, EC 2.7.1.73
   ATP + Inosine → ADP + H+ + IMP  (cytosol)

7. Purine-nucleoside phosphorylase (Deoxyinosine), EC 2.4.2.4
   Deoxyinosine + Phosphate ⇌ 2-Deoxy-D-ribose 1-phosphate + Hypoxanthine  (cytosol)

8. Deoxyuridine phosphorylase, EC 2.4.2.4
   Deoxyuridine + Phosphate ⇌ 2-Deoxy-D-ribose 1-phosphate + Uracil  (cytosol)

9. Uracil phosphoribosyltransferase, EC 2.4.2.9
   5-Phospho-alpha-D-ribose 1-diphosphate + Uracil → Diphosphate + UMP  (cytosol)
   Genes: WP_070965803.1 or WP_070972511.1

10. 5'-nucleotidase (UMP), EC 3.1.3.5
   H2O + UMP → Phosphate + Uridine  (cytosol)
   Genes: WP_070967309.1 or WP_070968308.1

11. UMP kinase, EC 2.7.4.4
   ATP + UMP ⇌ ADP + UDP  (cytosol)
   Genes: WP_070968002.1 or WP_070968547.1

12. Adenylate kinase, EC 2.7.4.3
   AMP + ATP ⇌ 2 ADP  (cytosol)
   Genes: WP_070969367.1

13. Adentylate kinase (GTP), EC 2.7.4.4
   AMP + GTP ⇌ ADP + GDP  (cytosol)
   Genes: WP_070969367.1

14. Adenylate cyclase, EC 4.6.1.1
   ATP → CAMP + Diphosphate  (cytosol)
   Genes: WP_070967801.1 or WP_070970843.1

15. 3',5'-cyclic-nucleotide phosphodiesterase, EC 3.1.4.53
   CAMP + H2O → AMP + H+  (cytosol)
   Genes: WP_070972017.1 or WP_070973666.1 or WP_099092596.1

16. Adenine phosphoribosyltransferase, EC 2.4.2.8
   Adenine + 5-Phospho-alpha-D-ribose 1-diphosphate → AMP + Diphosphate  (cytosol)
   Genes: WP_070965180.1

17. Ap4A synthetase, EC 2.7.7
   2 ATP + H+ → P1,P4-Bis(5'-adenosyl) tetraphosphate + Diphosphate  (cytosol)
   Genes: WP_070969441.1

18. Ap4A hydrolase, EC 3.6.1.41
   P1,P4-Bis(5'-adenosyl) tetraphosphate + H2O → 2 ADP + 2 H+  (cytosol)
   Genes: WP_070972893.1

19. ATP amine hydrolysis (spontaneous), EC 3.5.4.18
   ATP + H+ + H2O → ITP + Ammonium  (cytosol)
   Genes: none (spontaneous)

20. Adentylate kinase (ITP)
   AMP + ITP ⇌ ADP + IDP  (cytosol)
   Genes: WP_070969367.1

21. Nucleoside-triphosphatase (ITP), EC 3.6.1.5
   H2O + ITP → H+ + IDP + Phosphate  (cytosol)
   Genes: WP_070965272.1

22. Nucleoside triphosphate pyrophosphorylase (itp), EC 3.6.1.8
   H2O + ITP → H+ + IMP + Diphosphate  (cytosol)
   Genes: WP_070970760.1

23. Cytosine deaminase, EC 3.5.4.1
   Cytosine + H+ + H2O → Ammonium + Uracil  (cytosol)
   Genes: WP_070966453.1

24. Cytidylate kinase (CMP), EC 2.7.4.25
   ATP + CMP ⇌ ADP + CDP  (cytosol)
   Genes: WP_070968002.1

25. Nucleoside-diphosphate kinase (ATP:CDP), EC 2.7.4.6
   ATP + CDP ⇌ ADP + CTP  (cytosol)
   Genes: WP_070967734.1 or WP_070969367.1

26. Nucleoside-triphosphatase (CTP), EC 3.6.1.5
   CTP + H2O → CDP + H+ + Phosphate  (cytosol)
   Genes: WP_070965272.1

27. Ribonucleoside-diphosphate reductase (CDP), EC 1.17.4.1
   CDP + Reduced thioredoxin → DCDP + H2O + Oxidized thioredoxin  (cytosol)
   Genes: WP_012139190.1 or WP_070967851.1 or (WP_070972129.1 and WP_070972132.1)

28. Cytidylate kinase (dCMP), EC 2.7.4.25
   ATP + DCMP ⇌ ADP + DCDP  (cytosol)
   Genes: WP_070968002.1

29. Nucleoside-diphosphate kinase (ATP:dCDP), EC 2.7.4.6
   ATP + DCDP ⇌ ADP + DCTP  (cytosol)
   Genes: WP_070967734.1 or WP_070969367.1

30. DCTP deaminase, EC 3.5.4.13
   DCTP + H+ + H2O → DUTP + Ammonium  (cytosol)
   Genes: WP_070968270.1

31. DUTP diphosphatase, EC 3.6.1.23
   DUTP + H2O → DUMP + H+ + Diphosphate  (cytosol)
   Genes: WP_070972815.1

32. 5'-nucleotidase (dUMP), EC 3.1.3.89
   DUMP + H2O → Deoxyuridine + Phosphate  (cytosol)
   Genes: WP_070967309.1 or WP_070968308.1 or WP_070971610.1

33. Deoxyuridine kinase (ATP:Deoxyuridine), EC 2.7.1.21
   ATP + Deoxyuridine → ADP + DUMP + H+  (cytosol)

34. Thymidylate synthase, EC 2.1.1.45
   DUMP + 5,10-Methylenetetrahydrofolate → 7,8-Dihydrofolate + DTMP  (cytosol)
   Genes: WP_070967426.1 or WP_070970016.1

35. DTMP kinase, EC 2.7.4.9
   ATP + DTMP ⇌ ADP + DTDP  (cytosol)
   Genes: WP_070966040.1

36. Nucleoside-diphosphate kinase (ATP:dTDP), EC 2.7.4.6
   ATP + DTDP ⇌ ADP + DTTP  (cytosol)
   Genes: WP_070967734.1 or WP_070969367.1

37. Nucleoside triphosphate pyrophosphorylase (dttp), EC 3.6.1.19
   DTTP + H2O → DTMP + H+ + Diphosphate  (cytosol)
   Genes: WP_070969378.1

38. 5'-nucleotidase (dTMP), EC 3.1.3.89
   DTMP + H2O → Phosphate + Thymidine  (cytosol)
   Genes: WP_070967309.1 or WP_070968308.1 or WP_070971610.1

39. Thymidine kinase (ATP:thymidine), EC 2.7.1.21
   ATP + Thymidine → ADP + DTMP + H+  (cytosol)

40. Nucleoside-diphosphate kinase (ATP:dUDP), EC 2.7.4.6
   ATP + DUDP ⇌ ADP + DUTP  (cytosol)
   Genes: WP_070967734.1 or WP_070969367.1

41. Nucleoside triphosphate pyrophosphorylase (dctp), EC 3.6.1.65
   DCTP + H2O → DCMP + H+ + Diphosphate  (cytosol)
   Genes: WP_070969378.1

42. 5'-nucleotidase (dCMP), EC 3.1.3.89
   DCMP + H2O → Deoxycytidine + Phosphate  (cytosol)
   Genes: WP_070967309.1 or WP_070968308.1 or WP_070971610.1

43. Nucleoside triphosphate pyrophosphorylase (ctp), EC 3.6.1.8
   CTP + H2O → CMP + H+ + Diphosphate  (cytosol)
   Genes: WP_070969378.1

44. Diguanylate cyclase
   2 GTP → 2 Diphosphate + Cyclic diguanosine monophosphate  (cytosol)
   Genes: WP_070967711.1 or WP_070969340.1 or WP_070970065.1 or WP_070971151.1 or WP_070971357.1 or WP_070971597.1 or WP_070971776.1 or WP_070972988.1 or WP_070973693.1

45. GTP amine hydrolysis (spontaneous)
   GTP + H+ + H2O → Ammonium + XTP  (cytosol)
   Genes: none (spontaneous)

46. Nucleoside triphosphate pyrophosphorylase (xtp), EC 3.6.1.66
   H2O + XTP → H+ + Diphosphate + Xanthosine 5'-phosphate  (cytosol)
   Genes: WP_070970760.1

47. 5'-nucleotidase (XMP), EC 3.1.3.5
   H2O + Xanthosine 5'-phosphate → Phosphate + Xanthosine  (cytosol)
   Genes: WP_070967309.1 or WP_070968308.1

48. Guanylate cyclase, EC 4.6.1.2
   GTP → 3',5'-Cyclic GMP + Diphosphate  (cytosol)
   Genes: WP_070967801.1

49. 3',5'-cyclic-nucleotide phosphodiesterase, EC 3.1.4.35
   3',5'-Cyclic GMP + H2O → GMP + H+  (cytosol)
   Genes: WP_070973666.1 or WP_099092596.1

50. Guanylate kinase (GMP:ATP), EC 2.7.4.8
   ATP + GMP ⇌ ADP + GDP  (cytosol)
   Genes: WP_070969131.1 or WP_070970703.1

51. 5'-nucleotidase (GMP), EC 3.1.3.5
   GMP + H2O → Guanosine + Phosphate  (cytosol)
   Genes: WP_070967309.1 or WP_070968308.1

52. Purine-nucleoside phosphorylase (Guanosine), EC 2.4.2.15
   Guanosine + Phosphate ⇌ Guanine + Alpha-D-Ribose 1-phosphate  (cytosol)

53. Guanine phosphoribosyltransferase, EC 2.4.2.8
   Guanine + 5-Phospho-alpha-D-ribose 1-diphosphate → GMP + Diphosphate  (cytosol)
   Genes: WP_070972760.1

54. Linear diguanylate phosphodiesterase
   H2O + 5-Phosphoguanylyl(3->5)guanosine → 2 GMP + H+  (cytosol)

55. Nucleoside-diphosphate kinase (ATP:GDP), EC 2.7.4.6
   ATP + GDP ⇌ ADP + GTP  (cytosol)
   Genes: WP_070967734.1 or WP_070969367.1

56. Nucleoside-diphosphate kinase (ATP:UDP), EC 2.7.4.6
   ATP + UDP ⇌ ADP + UTP  (cytosol)
   Genes: WP_070967734.1 or WP_070969367.1

57. Nucleoside triphosphate pyrophosphorylase (utp), EC 3.6.1.8
   H2O + UTP → H+ + Diphosphate + UMP  (cytosol)
   Genes: WP_070969378.1

58. Ribonucleoside-triphosphate reductase (UTP) (flavodoxin)
   UTP + Flavodoxin (reduced) - obsolete → DUTP + H2O + Flavodoxin (oxidized) - obsolete  (cytosol)

59. Ribonucleoside-triphosphate reductase (UTP) (flavodoxin)
   2 Flavodoxin reduced + 2 H+ + UTP → DUTP + 2 Flavodoxin semi oxidized + H2O  (cytosol)

60. Nicotinate-nucleotide adenylyltransferase, EC 2.7.7.18
   ATP + H+ + Nicotinate D-ribonucleotide ⇌ Deamino-NAD+ + Diphosphate  (cytosol)
   Genes: WP_070973654.1

61. 5'-nucleotidase (UMP), EC 3.1.3.5
   H2O + UMP → Phosphate + Uridine  (periplasm)
   Genes: WP_070967309.1

62. 5'-nucleotidase (CMP), EC 3.1.3.91
   CMP + H2O → Cytidine + Phosphate  (cytosol)
   Genes: WP_070967309.1 or WP_070968308.1 or WP_070971504.1

63. ATP:cytidine 5'-phosphotransferase, EC 2.7.1.48
   ATP + Cytidine → ADP + CMP + H+  (cytosol)

64. 5'-nucleotidase (AMP), EC 3.1.3.5
   AMP + H2O → Adenosine + Phosphate  (cytosol)
   Genes: WP_070967309.1 or WP_070968308.1 or WP_070971504.1

65. Adenosine kinase, EC 2.7.1.74
   Adenosine + ATP → ADP + AMP + H+  (cytosol)
   Genes: WP_070969367.1

66. Nucleoside-triphosphatase (GTP), EC 3.6.5.6
   GTP + H2O → GDP + H+ + Phosphate  (cytosol)
   Genes: WP_070965272.1

67. Nucleoside triphosphate pyrophosphorylase (gtp), EC 3.6.1.8
   GTP + H2O → GMP + H+ + Diphosphate  (cytosol)
   Genes: WP_070969378.1 or WP_070970043.1

68. Nucleoside triphosphate pyrophosphorylase (atp), EC 3.6.1.8
   ATP + H2O → AMP + H+ + Diphosphate  (cytosol)
   Genes: WP_070969378.1

69. Ribonucleoside-diphosphate reductase (ADP), EC 1.17.4.1
   ADP + Reduced thioredoxin → DADP + H2O + Oxidized thioredoxin  (cytosol)
   Genes: WP_012139190.1 or WP_070967851.1 or (WP_070972129.1 and WP_070972132.1)

70. Deoxyadenylate kinase, EC 2.7.4.3
   ATP + DAMP ⇌ ADP + DADP  (cytosol)
   Genes: WP_070969367.1 or WP_070973383.1

71. Nucleoside-diphosphate kinase (ATP:dADP), EC 2.7.4.6
   ATP + DADP ⇌ ADP + DATP  (cytosol)
   Genes: WP_070967734.1 or WP_070969367.1

72. DATP amine hydrolysis (spontaneous)
   DATP + H+ + H2O → DITP + Ammonium  (cytosol)
   Genes: none (spontaneous)

73. Nucleoside triphosphate pyrophosphorylase (ditp), EC 3.6.1.66
   DITP + H2O → DIMP + H+ + Diphosphate  (cytosol)
   Genes: WP_070970760.1

74. 5'-nucleotidase (dIMP)
   DIMP + H2O → Deoxyinosine + Phosphate  (cytosol)
   Genes: WP_070968308.1 or WP_070971610.1

75. Nucleoside triphosphate pyrophosphorylase (datp), EC 3.6.1.19
   DATP + H2O → DAMP + H+ + Diphosphate  (cytosol)
   Genes: WP_070969378.1

76. 5'-nucleotidase (dAMP), EC 3.1.3.89
   DAMP + H2O → Deoxyadenosine + Phosphate  (cytosol)
   Genes: WP_070967309.1 or WP_070968308.1 or WP_070971610.1

77. Ribonucleoside-diphosphate reductase (GDP), EC 1.17.4.1
   GDP + Reduced thioredoxin → DGDP + H2O + Oxidized thioredoxin  (cytosol)
   Genes: WP_012139190.1 or WP_070967851.1 or (WP_070972129.1 and WP_070972132.1)

78. Deoxyguanylate kinase (dGMP:ATP), EC 2.7.4.8
   ATP + DGMP ⇌ ADP + DGDP  (cytosol)
   Genes: WP_070969131.1 or WP_070970703.1

79. Nucleoside-diphosphate kinase (ATP:dGDP), EC 2.7.4.6
   ATP + DGDP ⇌ ADP + DGTP  (cytosol)
   Genes: WP_070967734.1 or WP_070969367.1

80. Nucleoside triphosphate pyrophosphorylase (dgtp), EC 3.6.1.19
   DGTP + H2O → DGMP + H+ + Diphosphate  (cytosol)
   Genes: WP_070969378.1 or WP_070970043.1

81. 5'-nucleotidase (dGMP), EC 3.1.3.89
   DGMP + H2O → Deoxyguanosine + Phosphate  (cytosol)
   Genes: WP_070967309.1 or WP_070968308.1 or WP_070971610.1

82. Ribonucleoside-diphosphate reductase (UDP), EC 1.17.4.1
   Reduced thioredoxin + UDP → DUDP + H2O + Oxidized thioredoxin  (cytosol)
   Genes: WP_012139190.1 or WP_070967851.1 or (WP_070972129.1 and WP_070972132.1)